Lipoprotein biosynthesis (signal peptide cleavage) in Rhodovulum adriaticum

Class: Protein modification. Proteins placed by automatic annotation (unreviewed entries).

Other members. Genes: lspA (EV656_11922, A0A4R2NGZ1), lspA (EV656_10157, A0A4R2NZW0)
